Pathway: Terpenoid backbone biosynthesis - Rhizobium croatiense
KEGG pathway rct00900
Organism: Rhizobium croatiense (Prokaryotes > Bacteria > Alphaproteobacteria > Rhizobium)
The steps and any description are KEGG's general ones. This genome's genes are matched to them by orthology.
Class: Metabolism > Metabolism of terpenoids and polyketides

Terpenoids, also known as isoprenoids, are a large class of natural products consisting of isoprene (C5) units. There are two biosynthetic pathways, the mevalonate pathway and the non-mevalonate pathway or the MEP/DOXP pathway, for the terpenoid building blocks: isopentenyl diphosphate (IPP) and dimethylallyl diphosphate (DMAPP). The action of prenyltransferases then generates higher-order building blocks: geranyl diphosphate (GPP), farsenyl diphosphate (FPP), and geranylgeranyl diphosphate (GGPP), which are the precursors of monoterpenoids (C10), sesquiterpenoids (C15), and diterpenoids (C20), respectively. Condensation of these building blocks gives rise to the precursors of sterols (C30) and carotenoids (C40). The MEP/DOXP pathway is absent in higher animals and fungi, but in green plants the MEP/DOXP and mevalonate pathways co-exist in separate cellular compartments. The MEP/DOXP pathway, operating in the plastids, is responsible for the formation of essential oil monoterpenes and linalyl acetate, some sesquiterpenes, diterpenes, and carotenoids and phytol. The mevalonate pathway, operating in the cytosol, gives rise to triterpenes, sterols, and most sesquiterpenes.

## C5 isoprenoid biosynthesis, non-mevalonate pathway (module M00096, partly present)
Step 1: D-Glyceraldehyde 3-phosphate + Pyruvate <=> 1-Deoxy-D-xylulose 5-phosphate. Pyruvate + D-Glyceraldehyde 3-phosphate <=> 1-Deoxy-D-xylulose 5-phosphate + CO2 (R05636, EC 2.2.1.7). Catalysed by 1-deoxy-D-xylulose-5-phosphate synthase: dxs (PYR68_02845).
Step 2: 1-Deoxy-D-xylulose 5-phosphate => 2-C-Methyl-D-erythritol 4-phosphate. 2-C-Methyl-D-erythritol 4-phosphate + NADP+ <=> 1-Deoxy-D-xylulose 5-phosphate + NADPH + H+ (R05688, EC 1.1.1.267). Catalysed by 1-deoxy-D-xylulose-5-phosphate reductoisomerase: dxr (PYR68_18120).
Step 3: 2-C-Methyl-D-erythritol 4-phosphate => 4-(Cytidine 5'-diphospho)-2-C-methyl-D-erythritol. 2-C-Methyl-D-erythritol 4-phosphate + CTP <=> 4-(Cytidine 5'-diphospho)-2-C-methyl-D-erythritol + Diphosphate (R05633, EC 2.7.7.60). Catalysed by 2-C-methyl-D-erythritol 4-phosphate cytidylyltransferase / 2-C-methyl-D-erythritol 2,4-cyclodiphosphate synthase: PYR68_08360.
Step 4: 4-(Cytidine 5'-diphospho)-2-C-methyl-D-erythritol => 2-Phospho-4-(cytidine 5'-diphospho)-2-C-methyl-D-erythritol. 4-(Cytidine 5'-diphospho)-2-C-methyl-D-erythritol + ATP <=> 2-Phospho-4-(cytidine 5'-diphospho)-2-C-methyl-D-erythritol + ADP (R05634, EC 2.7.1.148). Catalysed by 4-diphosphocytidyl-2-C-methyl-D-erythritol kinase: PYR68_02625.
Step 5: 2-Phospho-4-(cytidine 5'-diphospho)-2-C-methyl-D-erythritol => 2-C-Methyl-D-erythritol 2,4-cyclodiphosphate. 2-Phospho-4-(cytidine 5'-diphospho)-2-C-methyl-D-erythritol <=> 2-C-Methyl-D-erythritol 2,4-cyclodiphosphate + CMP (R05637, EC 4.6.1.12). Catalysed by 2-C-methyl-D-erythritol 4-phosphate cytidylyltransferase / 2-C-methyl-D-erythritol 2,4-cyclodiphosphate synthase: PYR68_08360.
Step 6: 2-C-Methyl-D-erythritol 2,4-cyclodiphosphate => 1-Hydroxy-2-methyl-2-butenyl 4-diphosphate. 2-C-Methyl-D-erythritol 2,4-cyclodiphosphate + 2 Reduced ferredoxin <=> 1-Hydroxy-2-methyl-2-butenyl 4-diphosphate + H2O + 2 Oxidized ferredoxin (R08689, EC 1.17.7.1). Catalysed by (E)-4-hydroxy-3-methylbut-2-enyl-diphosphate synthase: ispG (PYR68_19055). Alternatively: 1-Hydroxy-2-methyl-2-butenyl 4-diphosphate + H2O + Oxidized flavodoxin <=> 2-C-Methyl-D-erythritol 2,4-cyclodiphosphate + Reduced flavodoxin (R10859, EC 1.17.7.3). Catalysed by (E)-4-hydroxy-3-methylbut-2-enyl-diphosphate synthase: ispG.
Step 7: 1-Hydroxy-2-methyl-2-butenyl 4-diphosphate => Isopentenyl diphosphate. 1-Hydroxy-2-methyl-2-butenyl 4-diphosphate + 2 Reduced ferredoxin + 2 H+ <=> Isopentenyl diphosphate + 2 Oxidized ferredoxin + H2O (R05884, EC 1.17.7.4). Catalysed by 4-hydroxy-3-methylbut-2-en-1-yl diphosphate reductase: ispH (PYR68_03060).
Step 8: Isopentenyl diphosphate <=> Dimethylallyl diphosphate. Reaction R01123. No gene is listed for this step.

## C10-C20 isoprenoid biosynthesis, bacteria (module M00364, partly present)
Step 1: Dimethylallyl diphosphate + Isopentenyl diphosphate => Geranyl diphosphate. Dimethylallyl diphosphate + Isopentenyl diphosphate <=> Diphosphate + Geranyl diphosphate (R01658, EC 2.5.1.1). Catalysed by farnesyl diphosphate synthase: PYR68_19065.
Step 2: Geranyl diphosphate + Isopentenyl diphosphate => trans,trans-Farnesyl diphosphate. Geranyl diphosphate + Isopentenyl diphosphate <=> Diphosphate + trans,trans-Farnesyl diphosphate (R02003, EC 2.5.1.10). Catalysed by farnesyl diphosphate synthase: PYR68_19065.
Step 3: trans,trans-Farnesyl diphosphate + Isopentenyl diphosphate => Geranylgeranyl diphosphate. Reaction R02061. No gene is listed for this step.

## Further reactions
  Acetyl-CoA <=> Acetoacetyl-CoA. 2 Acetyl-CoA <=> CoA + Acetoacetyl-CoA (R00238, EC 2.3.1.9). Catalysed by acetyl-CoA C-acetyltransferase: PYR68_01160, PYR68_19100.
  1-Hydroxy-2-methyl-2-butenyl 4-diphosphate => Dimethylallyl diphosphate. Dimethylallyl diphosphate + 2 Oxidized ferredoxin + H2O <=> 1-Hydroxy-2-methyl-2-butenyl 4-diphosphate + 2 Reduced ferredoxin + 2 H+ (R08210, EC 1.17.7.4). Catalysed by 4-hydroxy-3-methylbut-2-en-1-yl diphosphate reductase: ispH.
  trans,trans-Farnesyl diphosphate => di-trans,poly-cis-Undecaprenyl diphosphate. trans,trans-Farnesyl diphosphate + 8 Isopentenyl diphosphate <=> di-trans,poly-cis-Undecaprenyl diphosphate + 8 Diphosphate (R06447, EC 2.5.1.31). Catalysed by undecaprenyl diphosphate synthase: PYR68_08200.
  trans,trans-Farnesyl diphosphate => all-trans-Octaprenyl diphosphate. trans,trans-Farnesyl diphosphate + 5 Isopentenyl diphosphate <=> all-trans-Octaprenyl diphosphate + 5 Diphosphate (R09248, EC 2.5.1.90). Catalysed by octaprenyl-diphosphate synthase: PYR68_02635.
